AGORA2 Christensenella timonensis DSM 102800: Arginine and proline metabolism
Organism: Christensenella timonensis DSM 102800
11 reactions and 10 genes.

1. acetylglutamate kinase, EC 2.7.2.8
   N-acetyl-L-glutamate(2-) + ATP → N-acetyl-L-gamma-glutamyl phosphate(3-) + ADP  (cytosol)
   Genes: BN6471_RS11325

2. acetylornithine transaminase, EC 2.6.1.11
   N(2)-acetyl-L-ornithine + 2-Oxoglutarate ⇌ 2-acetamido-5-oxopentanoate + L-glutamate  (cytosol)
   Genes: BN6471_RS11330

3. Adenosylmethionine Decarboxylase, EC 4.1.1.50
   S-Adenosyl-L-methionine + H+ → S-Adenosylmethioninamine + CO2  (cytosol)
   Genes: BN6471_RS01880

4. Agmantine deiminase, EC 3.5.3.12
   agmatinium(2+) + H2O → N-Carbamoylputrescine + Ammonium  (cytosol)
   Genes: BN6471_RS10830

5. Carbamate kinase
   ATP + CO2 + Ammonium → ADP + Carbamoyl phosphate + 2 H+  (cytosol)
   Genes: BN6471_RS10825

6. 2-dehydro-3-deoxy-phosphogluconate aldolase, EC 4.1.2.14
   4-hydroxy-2-oxoglutarate(2-) ⇌ glyoxylate + Pyruvate  (cytosol)
   Genes: BN6471_RS07575 and BN6471_RS07575

7. Glutamate-5-semialdehyde dehydrogenase, reversible, EC 1.2.1.41
   L-Glutamate 5-phosphate + H+ + NADPH ⇌ L-Glutamate 5-semialdehyde + NADP+ + phosphate  (cytosol)
   Genes: BN6471_RS06140

8. 5-methylthioribose kinase, EC 2.7.1.100
   5-Methylthio-D-ribose + ATP → 5-Methylthio-5-deoxy-D-ribose 1-phosphate + ADP + H+  (cytosol)
   Genes: BN6471_RS09780

9. 5-Methylthioribose-1-Phosphate Isomerase, EC 5.3.1.23
   5-Methylthio-5-deoxy-D-ribose 1-phosphate ⇌ 5-Methylthio-5-deoxy-D-ribulose 1-phosphate  (cytosol)
   Genes: BN6471_RS09775

10. L-ProlineNADP+ 5-oxidoreductase, EC 1.5.1.2
   NADP+ + L-proline ⇌ 1-Pyrroline-5-carboxylate + 2 H+ + NADPH  (cytosol)
   Genes: BN6471_RS09290

11. L-ProlineNAD+ 5-Oxidoreductase, EC 1.5.1.2, 1.5.99.8
   NAD+ + L-proline → 1-Pyrroline-5-carboxylate + 2 H+ + NADH  (cytosol)
   Genes: BN6471_RS09290

Genes: BN6471_RS11325, BN6471_RS11330, BN6471_RS01880, BN6471_RS10830, BN6471_RS10825, BN6471_RS07575, BN6471_RS06140, BN6471_RS09775, BN6471_RS09780, BN6471_RS09290